L-valine biosynthesis in Pisolithus tinctorius Marx 270

Class: Amino-acid biosynthesis. Proteins placed by automatic annotation (unreviewed entries).

Sub-pathway: L-valine from pyruvate
Step 1 of 4: acetolactate synthase (EC 2.2.1.6). Genes: M404DRAFT_998976 (A0A0C3NZU0)
  2 pyruvate + H(+) = (2S)-2-acetolactate + CO2 [RHEA:25249]
Step 3 of 4: dihydroxy-acid dehydratase (EC 4.2.1.9). Genes: M404DRAFT_996137 (A0A0C3PMZ4)
  (2R)-2,3-dihydroxy-3-methylbutanoate = 3-methyl-2-oxobutanoate + H2O [RHEA:24809]
  (2R,3R)-2,3-dihydroxy-3-methylpentanoate = (S)-3-methyl-2-oxopentanoate + H2O [RHEA:27694]
Step 3 of 4: dihydroxy-acid dehydratase (EC 4.2.1.9). Genes: M404DRAFT_956771 (A0A0C3JZP1)
  (2R,3R)-2,3-dihydroxy-3-methylpentanoate = (S)-3-methyl-2-oxopentanoate + H2O [RHEA:27694]
  (2R)-2,3-dihydroxy-3-methylbutanoate = 3-methyl-2-oxobutanoate + H2O [RHEA:24809]

Not placed at a step:
Other members. Genes: M404DRAFT_143261 (A0A0C3P9J5), M404DRAFT_991757 (A0A0C3PLA2)
